# Protein biosynthesis > ribosome biogenesis > large ribosomal subunit (LSU) > LSU proteome > component RPL6

Organism: Digitaria exilis
Source: MapMan bin assignment (PLAZA 5.0)

Genes assigned to this bin (3):
- Dexi1A01G0018990
- Dexi4A01G0012060
- Dexi4B01G0012130

Identifier: 17.1.2.1.4
Parent bin: Protein biosynthesis > ribosome biogenesis > large ribosomal subunit (LSU) > LSU proteome
